Protein modification > phosphorylation > TKL protein kinase superfamily > protein kinase (LRR-XII)
Arabidopsis thaliana, MapMan bin assignment (PLAZA 5.0)

Identifier: 18.4.1.12
Parent bin: Protein modification > phosphorylation > TKL protein kinase superfamily

Genes assigned to this bin (10):
AT1G35710, AT2G24130, AT3G47090, AT3G47110, AT3G47570, AT3G47580, AT4G08850, AT4G20790, EFR, FLS2
